myo-inositol biosynthesis

Organism: Musa acuminata
Source: BananaCyc enzyme list, placed on PMN pathways by enzyme name (computationally predicted pathway/genome database)

Reactions in order:
1. D-glucopyranose 6-phosphate => 1D-myo-inositol 3-monophosphate (EC 5.5.1.4; MYO-INOSITOL-1-PHOSPHATE-SYNTHASE-RXN)
   enzyme: inositol-3-phosphate synthase, encoded by MA05_G16190, MA01_G14940, MA08_G17270
2. 1D-myo-inositol 3-monophosphate + H2O => myo-inositol + phosphate (EC 3.1.3.25; MYO-INOSITOL-1OR-4-MONOPHOSPHATASE-RXN)
   no enzyme is linked to this step in the database

Genes (3): MA05_G16190, MA01_G14940, MA08_G17270

Identifier: PWY-2301
Pathway class: Cyclitol Biosynthesis
Evidence in the reference record: computational

Summary (from the reference record of this pathway):
Inositol is the generic name for 1,2,3,4,5,6-cyclohexanehexol. Epimerization of the six hydroxyl groups results in nine stereoisomers. myo-Inositol is the physiologically most common tereoisomer and is abundantly (but not universally) distributed throughout much of the biological system. myo-Inositol is an essential polyol in eukaryotes, where its phospholipid derivative phosphatidylinositol (PI) is an important constituent of phospholipid membranes. PI is also cleaved by phospholipase C to generate inositol phosphate (IP) and diacyglycerol, both of which are central cell signalling molecules. In prokaryotes inositol is not as widely spread as in eukaryotes. While it is commonly found in archaebacteria, where its derivatives serve an important role in osmotic protection at high temperatures [PMID 12220406], it is absent (or present in very low amounts) from most eubacteria, with the exception of the Actinomycetales group, which includes the streptomycetes, corynebacteria and mycobacteria. In these organisms a phosphorylated inositol is an intermediate in the synthesis of a major thiol called mycothiol [PMID 11544359]. Mycothiol is important in maintaining the redox balance in the cell, in protection from oxidative stress, and in cysteine storage. In addition, the corynebacteria and mycobacteria produce several cell wall lipoglycans from PI. In these compounds the lipid moieties which are attached to the PI act as anchors in the cell envelope. PI-containing molecules have been shown to be essential for growth of the fast-growing species Mycobacterium smegmatis, as mutants lacking PI synthase are not viable [PMID 10889206]. In most other eubacteria inositol compounds (small soluble molecules or lipids) are undetected or represent very minor components. Earlier work found that various strains of Escherichia coli, Salmonella enterica enterica serovar Typhimurium and Pseudomonas sp. did not contain any PI [PMID 4552305, 844323]. Later work discovered readily measurable amounts of PI and PI synthase in Pseudomonas syringae, Pantoea agglomerans, and Ice+ strains of Escherichia coli (these are strains that promote ice-nucleation) [PMID 1848220]. However, phosphatidylinositol in these Escherichia coli strains represents less than 0.01% of total phospholipid in the cells [PMID 1848220]. In all myo-inositol-producing organisms studied to date myo-inositol is produced via dephosphorylation of L-myo-inositol 1-phosphate, which is generated from glucose 6-phosphate in a rate-limiting step by L-myo-inositol 1-phosphate synthase (MIPS).
